Organism: Populus trichocarpa
Source: PlantGSEA

Genes (6):
Potri.006G126700, Potri.004G204300, Potri.009G165200, Potri.007G064000, Potri.016G091200, Potri.005G099600

Gene set: KEGG_ISOCITRATE_DEHYDROGENASE_(NAD+)
isocitrate dehydrogenase (NAD+)
